7-cyano-7-deazaguanine biosynthesis in Micromonospora siamensis

Class: Purine metabolism. Proteins placed by automatic annotation (unreviewed entries).

Member: 6-carboxytetrahydropterin synthase (EC 4.1.2.50). Genes: GA0074704_4020 (A0A1C5J1B4)
  7,8-dihydroneopterin 3'-triphosphate + H2O = 6-carboxy-5,6,7,8-tetrahydropterin + triphosphate + acetaldehyde + 2 H(+) [RHEA:27966]
